One subsystem of EMBL GEMs Nevskia soli DSM 19509, a genome-scale metabolic model of Nevskia soli DSM 19509: 5 reactions and 9 genes.
The model file names no subsystems; reactions are grouped by the subsystem or pathway that their identifiers have in BiGG, VMH, KEGG or MetaCyc, so a group may be only a fragment of its pathway.

reaction | equation | compartment | EC | gene rule | PMID
Glutamine synthetase | ATP + L-Glutamate + Ammonium => ADP + L-Glutamine + H+ + Phosphate | cytosol | 6.3.1.2 | WP_029921333.1 | -
Glutaminase | L-Glutamine + H2O => L-Glutamate + Ammonium | cytosol | 6.3.5.5 | WP_029919531.1 or WP_029920611.1 or WP_051748361.1 or WP_084183439.1 | -
Glutamate Decarboxylase | L-Glutamate + H+ => 4-Aminobutanoate + CO2 | cytosol | 4.1.1.15 | WP_029921903.1 | -
Glutamate dehydrogenase  NAD | L-Glutamate + H2O + NAD+ => 2-Oxoglutarate + H+ + NADH + Ammonium | cytosol | 1.4.1.4 | WP_029920062.1 | -
Glutamate synthase (NADPH) | 2-Oxoglutarate + L-Glutamine + H+ + NADPH => 2 L-Glutamate + NADP+ | cytosol | 1.4.1.13 | WP_029919844.1 and WP_084182883.1 | -

Subsystem: Glutamate metabolism